MapMan bin: Vesicle trafficking > post-Golgi trafficking > vesicle tethering > RAB-GTPase activities > G-class RAB GTPase
Species: Hordeum vulgare
Database: MapMan bin assignment (PLAZA 5.0)
Identifier: 22.3.4.1.7
Parent bin: Vesicle trafficking > post-Golgi trafficking > vesicle tethering > RAB-GTPase activities

Genes assigned to this bin (5):
Horvu_MOREX_1H01G492100, Horvu_MOREX_1H01G519200, Horvu_MOREX_3H01G198300, Horvu_MOREX_3H01G401800, Horvu_MOREX_3H01G430900
